MapMan bin: Redox homeostasis > thiol-based redox regulation > thioredoxin reductase activities > ferredoxin-dependent thioredoxin reductase (FTR) complex > subunit beta
Species: Coffea canephora
Database: MapMan bin assignment (PLAZA 5.0)
Identifier: 10.4.1.2.2
Parent bin: Redox homeostasis > thiol-based redox regulation > thioredoxin reductase activities > ferredoxin-dependent thioredoxin reductase (FTR) complex

Genes assigned to this bin (1):
- Cc07_g02630
